Organism: Citrus clementina
Source: MapMan bin assignment (PLAZA 5.0)

Genes assigned to this bin (1):
- LOC18043634 (pullulanase 1, chloroplastic)

MapMan bin: Carbohydrate metabolism > starch metabolism > degradation > hydrolysis and phosphorolysis > starch-debranching activities > pullulanase (PU1)
Identifier: 3.2.3.3.2.2
Parent bin: Carbohydrate metabolism > starch metabolism > degradation > hydrolysis and phosphorolysis > starch-debranching activities
